MapMan bin: Protein modification > phosphorylation > protein serine/threonine phosphatase superfamily > PPP Fe-Zn-dependent phosphatase families > PP4-class phosphatase complex > regulatory component PP4R3
Species: Glycine max
Database: MapMan bin assignment (PLAZA 5.0)
Identifier: 18.4.25.1.3.3
Parent bin: Protein modification > phosphorylation > protein serine/threonine phosphatase superfamily > PPP Fe-Zn-dependent phosphatase families > PP4-class phosphatase complex

Genes assigned to this bin (4):
- LOC100802657 (serine/threonine-protein phosphatase 4 regulatory subunit 3A)
- LOC100775758 (serine/threonine-protein phosphatase 4 regulatory subunit 3)
- LOC100808669 (serine/threonine-protein phosphatase 4 regulatory subunit 3)
- LOC100786790 (serine/threonine-protein phosphatase 4 regulatory subunit 3)
